Organism: Veillonella criceti. Proteins placed by automatic annotation (unreviewed entries).

Sub-pathway: UDP-N-acetyl-alpha-D-glucosamine from N-acetyl-alpha-D-glucosamine 1-phosphate
Step 1 of 1: UDP-N-acetylglucosamine diphosphorylase (EC 2.7.7.23); glucosamine-1-phosphate N-acetyltransferase (EC 2.3.1.157). Genes: glmU (NCTC12020_00213, A0A380NHW7)
  N-acetyl-alpha-D-glucosamine 1-phosphate + UTP + H(+) = UDP-N-acetyl-alpha-D-glucosamine + diphosphate [RHEA:13509]
  alpha-D-glucosamine 1-phosphate + acetyl-CoA = N-acetyl-alpha-D-glucosamine 1-phosphate + CoA + H(+) [RHEA:13725]

Pathway: UDP-N-acetyl-alpha-D-glucosamine biosynthesis (nucleotide-sugar biosynthesis) in Veillonella criceti.
